FAD biosynthesis in Citrobacter koseri ATCC BAA-895

Class: Cofactor biosynthesis. Proteins placed by automatic annotation (unreviewed entries).

Sub-pathway: FAD from FMN
Step 1 of 1: FAD synthase (EC 2.7.7.2); riboflavin kinase (EC 2.7.1.26). Genes: CKO_03367 (A8ALT7)
  FMN + ATP + H(+) = FAD + diphosphate [RHEA:17237]
  riboflavin + ATP = FMN + ADP + H(+) [RHEA:14357]
